Glycerophospholipid metabolism - Myroides albus
KEGG pathway mals00564
Organism: Myroides albus (Prokaryotes > Bacteria > Bacteroidota > Myroides)
Derived from the reference map by orthology, which does not show that the pathway is active here.
Class: Metabolism > Lipid metabolism

[Phosphatidylethanolamine (PE) biosynthesis, PA => PS => PE (module M00093, complete in this genome)]
1. Phosphatidate => CDP-diacylglycerol. CTP + Phosphatidate <=> Diphosphate + CDP-diacylglycerol (R01799, EC 2.7.7.41). Catalysed by phosphatidate cytidylyltransferase: NWE55_03100.
2. CDP-diacylglycerol => Phosphatidylserine. CDP-diacylglycerol + L-Serine <=> CMP + Phosphatidylserine (R01800, EC 2.7.8.8). Catalysed by CDP-diacylglycerol---serine O-phosphatidyltransferase: NWE55_03885.
3. Phosphatidylserine => Phosphatidylethanolamine. Phosphatidylserine <=> Phosphatidylethanolamine + CO2 (R02055, EC 4.1.1.65). Catalysed by phosphatidylserine decarboxylase: NWE55_03105, NWE55_09865.

[Further reactions]
* Phosphatidylcholine => 1-Acyl-sn-glycero-3-phosphocholine. Phosphatidylcholine + H2O <=> 1-Acyl-sn-glycero-3-phosphocholine + Fatty acid (R01315, EC 3.1.1.4). Catalysed by phospholipase A1/A2: NWE55_15375.
* Phosphatidylcholine => 2-Acyl-sn-glycero-3-phosphocholine. Phosphatidylcholine + H2O <=> 2-Acyl-sn-glycero-3-phosphocholine + Fatty acid (R01316, EC 3.1.1.32). Catalysed by phospholipase A1/A2: NWE55_15375.
* sn-Glycerol 3-phosphate <=> Glycerone phosphate. sn-Glycerol 3-phosphate + NAD+ <=> Glycerone phosphate + NADH + H+ (R00842, EC 1.1.1.94). Catalysed by glycerol-3-phosphate dehydrogenase (NAD(P)+): NWE55_07070.
* 1-Acyl-sn-glycerol 3-phosphate => Phosphatidate. Phosphatidate + CoA <=> 1-Acyl-sn-glycerol 3-phosphate + Acyl-CoA (R02241, EC 2.3.1.51). Catalysed by 1-acyl-sn-glycerol-3-phosphate acyltransferase: NWE55_07505, NWE55_08005.
* sn-Glycerol 3-phosphate <=> Glycerone phosphate. sn-Glycerol 3-phosphate + NADP+ <=> Glycerone phosphate + NADPH + H+ (R00844, EC 1.1.1.94). Catalysed by glycerol-3-phosphate dehydrogenase (NAD(P)+): NWE55_07070.
* sn-Glycerol 3-phosphate => CDP-glycerol. CTP + sn-Glycerol 3-phosphate <=> Diphosphate + CDP-glycerol (R00856, EC 2.7.7.39). Catalysed by glycerol-3-phosphate cytidylyltransferase: NWE55_13075.
* Phosphatidylserine => 2-Acyl-sn-glycero-3-phosphoserine. Phosphatidylserine + H2O <=> 2-Acyl-sn-glycero-3-phosphoserine + Fatty acid (R04034, EC 3.1.1.32). Catalysed by phospholipase A1/A2: NWE55_15375.
* Phosphatidylethanolamine => 1-Acyl-sn-glycero-3-phosphoethanolamine. Phosphatidylethanolamine + H2O <=> 1-Acyl-sn-glycero-3-phosphoethanolamine + Fatty acid (R02053, EC 3.1.1.4). Catalysed by phospholipase A1/A2: NWE55_15375.
* Phosphatidylethanolamine => 2-Acyl-sn-glycero-3-phosphoethanolamine. Phosphatidylethanolamine + H2O <=> 2-Acyl-sn-glycero-3-phosphoethanolamine + Fatty acid (R02054, EC 3.1.1.32). Catalysed by phospholipase A1/A2: NWE55_15375.
* Phosphatidylglycerol => Cardiolipin. 2 Phosphatidylglycerol <=> Cardiolipin + Glycerol (R07390, EC 2.7.8.-). Catalysed by cardiolipin synthase A/B: cls (NWE55_03460).

[Modules complete in this genome]
* Phosphatidylethanolamine (PE) biosynthesis, PA => PS => PE (M00093)
